Organism: Solanum tuberosum
Source: MapMan bin assignment (PLAZA 5.0)

Assembly factor (1):
LOC102594267

Cleavage factor (1):
LOC102604907

Processing endonuclease (2):
LOC102598034, PGSC0003DMG400005819

MapMan bin: Protein biosynthesis > ribosome biogenesis > rRNA biosynthesis > ITS1 rRNA removal
Identifier: 17.1.1.8
Parent bin: Protein biosynthesis > ribosome biogenesis > rRNA biosynthesis
Child terms with annotated genes: Protein biosynthesis > ribosome biogenesis > rRNA biosynthesis > ITS1 rRNA removal > assembly factor (BRX1) (1); Protein biosynthesis > ribosome biogenesis > rRNA biosynthesis > ITS1 rRNA removal > pre-rRNA cleavage factor (SLX9) (1); Protein biosynthesis > ribosome biogenesis > rRNA biosynthesis > ITS1 rRNA removal > pre-rRNA processing endonuclease (NOB1) (2)
